Protein biosynthesis > ribosome biogenesis > large ribosomal subunit (LSU) > LSU proteome > component eL34
Spirodela polyrhiza, MapMan bin assignment (MapMan store resource 545)

Identifier: 17.1.2.1.37
Parent bin: Protein biosynthesis > ribosome biogenesis > large ribosomal subunit (LSU) > LSU proteome

Genes assigned to this bin (3):
- spipo0g0053200
- spipo20g0035200
- spipo4g0023800
